Heparin biosynthesis in Paragonimus westermani

Class: Glycan metabolism. Proteins placed by automatic annotation (unreviewed entries).

Other members. Genes: DEA37_0009194 (A0A5J4NR29), DEA37_0003398 (A0A5J4P1T1)
